Agmatine biosynthesis in Psychrosphaera saromensis

Class: Amine and polyamine biosynthesis. Proteins placed by automatic annotation (unreviewed entries).

Sub-pathway: agmatine from L-arginine
Step 1 of 1: arginine decarboxylase (EC 4.1.1.19). Genes: speA (BTO11_02010, A0A2S7URC4)
  L-arginine + H(+) = agmatine + CO2 [RHEA:17641]
